Gene list: KEGG_BETA-GALACTOSIDASE
Species: Populus trichocarpa
Database: PlantGSEA
Description: beta-galactosidase

Genes (4):
- Potri.003G040000
- Potri.001G027400
- Potri.003G196500
- Potri.003G037000
